Organism: Pandoraea faecigallinarum. Proteins placed by automatic annotation (unreviewed entries).

Sub-pathway: xanthine from guanine
Step 1 of 1: guanine deaminase (EC 3.5.4.3). Genes: AB870_03930 (A0A0H3WNW6)
  guanine + H2O + H(+) = xanthine + NH4(+) [RHEA:14665]

Pathway: guanine degradation (purine metabolism) in Pandoraea faecigallinarum.
